Amino acid metabolism > biosynthesis > glutamate family > glutamate-derived amino acids > proline
Triticum aestivum, MapMan bin assignment (PLAZA 5.0)

Identifier: 4.1.1.1.4
Parent bin: Amino acid metabolism > biosynthesis > glutamate family > glutamate-derived amino acids
Child terms with annotated genes: Amino acid metabolism > biosynthesis > glutamate family > glutamate-derived amino acids > proline > main pathway (9); Amino acid metabolism > biosynthesis > glutamate family > glutamate-derived amino acids > proline > alternative pathway (3)

Amino acid metabolism > biosynthesis > glutamate family > glutamate-derived amino acids > proline > main pathway (9):
LOC123079750 LOC123080685 LOC123135734 LOC606347 LOC123182224 LOC123071410 TraesCS2B03G1348500 LOC606368 LOC123062592

Amino acid metabolism > biosynthesis > glutamate family > glutamate-derived amino acids > proline > alternative pathway (3):
LOC123104911 LOC123113202 LOC123122724
